One subsystem of EMBL GEMs Kocuria flava HO 9041, a genome-scale metabolic model of Kocuria flava HO 9041: 3 reactions and 4 genes.
The model file names no subsystems; reactions are grouped by the subsystem or pathway that their identifiers have in BiGG, VMH, KEGG or MetaCyc, so a group may be only a fragment of its pathway.

1. Deoxycytidine kinase, EC 2.7.1.145, 2.7.1.213, 2.7.1.74
   ATP + Deoxycytidine => ADP + DCMP + H+  (cytosol)

2. Phosphoribosylaminoimidazole synthetase, EC 6.3.3.1
   ATP + 2-(Formamido)-N1-(5-phospho-D-ribosyl)acetamidine => ADP + 5-amino-1-(5-phospho-D-ribosyl)imidazole + H+ + Phosphate  (cytosol)

3. Uricase, EC 1.7.3.3
   2 H2O + O2 + Urate => Allantoin + CO2 + Hydrogen peroxide  (cytosol)
   Genes: WP_058857922.1 or (WP_058857922.1 and WP_058857923.1 and WP_058858322.1 and WP_058860107.1)

Genes: WP_058857922.1, WP_058857923.1, WP_058858322.1, WP_058860107.1

Subsystem: Nucleotides and nucleic acids